MapMan bin: Protein modification > lipidation > glycophosphatidylinositol (GPI) anchor addition > GPI pre-assembly > mannosyltransferase-I complex
Species: Carica papaya
Database: MapMan bin assignment (PLAZA 5.0)
Identifier: 18.3.4.1.3
Parent bin: Protein modification > lipidation > glycophosphatidylinositol (GPI) anchor addition > GPI pre-assembly
Child terms with annotated genes: Protein modification > lipidation > glycophosphatidylinositol (GPI) anchor addition > GPI pre-assembly > mannosyltransferase-I complex > alpha-1,4-mannosyltransferase component PIG-M (1); Protein modification > lipidation > glycophosphatidylinositol (GPI) anchor addition > GPI pre-assembly > mannosyltransferase-I complex > stabilizing component PIG-X (1)

Protein modification > lipidation > glycophosphatidylinositol (GPI) anchor addition > GPI pre-assembly > mannosyltransferase-I complex > alpha-1,4-mannosyltransferase component PIG-M (1):
- Cpa.g.sc9.382

Protein modification > lipidation > glycophosphatidylinositol (GPI) anchor addition > GPI pre-assembly > mannosyltransferase-I complex > stabilizing component PIG-X (1):
- Cpa.g.sc90.15
